L-histidine biosynthesis in Metabacillus sediminilitoris

Class: Amino-acid biosynthesis. Proteins placed by automatic annotation (unreviewed entries).

Sub-pathway: L-histidine from 5-phospho-alpha-D-ribose 1-diphosphate
Step 1 of 9: ATP phosphoribosyltransferase (EC 2.4.2.17). Genes: hisG (E6W99_06680, A0A4S4C1P7)
  1-(5-phospho-beta-D-ribosyl)-ATP + diphosphate = 5-phospho-alpha-D-ribose 1-diphosphate + ATP [RHEA:18473]
Step 3 of 9: phosphoribosyl-AMP cyclohydrolase (EC 3.5.4.19); phosphoribosyl-ATP diphosphatase (EC 3.6.1.31). Genes: hisI (E6W99_06710, A0A4S4C254)
  1-(5-phospho-beta-D-ribosyl)-5'-AMP + H2O = 1-(5-phospho-beta-D-ribosyl)-5-[(5-phospho-beta-D-ribosylamino)methylideneamino]imidazole-4-carboxamide [RHEA:20049]
  1-(5-phospho-beta-D-ribosyl)-ATP + H2O = 1-(5-phospho-beta-D-ribosyl)-5'-AMP + diphosphate + H(+) [RHEA:22828]
Step 4 of 9: 1-(5-phosphoribosyl)-5-[(5-phosphoribosylamino)methylideneamino]imidazole-4-carboxamide isomerase (EC 5.3.1.16). Genes: hisA (E6W99_06700, A0A4S4C740)
  1-(5-phospho-beta-D-ribosyl)-5-[(5-phospho-beta-D-ribosylamino)methylideneamino]imidazole-4-carboxamide = 5-[(5-phospho-1-deoxy-D-ribulos-1-ylimino)methylamino]-1-(5-phospho-beta-D-ribosyl)imidazole-4-carboxamide [RHEA:15469]
Step 5 of 9: imidazole glycerol-phosphate synthase (EC 4.3.2.10). Genes: hisF (E6W99_06705, A0A4V3WFU4)
  5-[(5-phospho-1-deoxy-D-ribulos-1-ylimino)methylamino]-1-(5-phospho-beta-D-ribosyl)imidazole-4-carboxamide + L-glutamine = D-erythro-1-(imidazol-4-yl)glycerol 3-phosphate + 5-amino-1-(5-phospho-beta-D-ribosyl)imidazole-4-carboxamide + L-glutamate + H(+) [RHEA:24793]
Step 5 of 9: imidazole glycerol-phosphate synthase (EC 4.3.2.10); glutaminase (EC 3.5.1.2). Genes: hisH (E6W99_06695, A0A4S4C1V9)
  5-[(5-phospho-1-deoxy-D-ribulos-1-ylimino)methylamino]-1-(5-phospho-beta-D-ribosyl)imidazole-4-carboxamide + L-glutamine = D-erythro-1-(imidazol-4-yl)glycerol 3-phosphate + 5-amino-1-(5-phospho-beta-D-ribosyl)imidazole-4-carboxamide + L-glutamate + H(+) [RHEA:24793]
  L-glutamine + H2O = L-glutamate + NH4(+) [RHEA:15889]
Step 6 of 9: imidazoleglycerol-phosphate dehydratase (EC 4.2.1.19). Genes: hisB (E6W99_06690, A0A4S4C352)
  D-erythro-1-(imidazol-4-yl)glycerol 3-phosphate = 3-(imidazol-4-yl)-2-oxopropyl phosphate + H2O [RHEA:11040]
Step 7 of 9: histidinol-phosphate transaminase (EC 2.6.1.9). Genes: hisC (E6W99_00265, A0A4S4C5G0)
  L-histidinol phosphate + 2-oxoglutarate = 3-(imidazol-4-yl)-2-oxopropyl phosphate + L-glutamate [RHEA:23744]
Step 8 of 9: histidinol-phosphatase (EC 3.1.3.15). Genes: E6W99_20520 (A0A4S4BPI3), E6W99_16985 (A0A4S4BTJ6), hisJ (E6W99_04785, A0A4S4C2N4), E6W99_05960 (A0A4S4C761)
  L-histidinol phosphate + H2O = L-histidinol + phosphate [RHEA:14465]
Step 9 of 9: histidinol dehydrogenase (EC 1.1.1.23). Genes: hisD (E6W99_06685, A0A4S4C1P9)
  L-histidinol + 2 NAD(+) + H2O = L-histidine + 2 NADH + 3 H(+) [RHEA:20641]

Not placed at a step:
Other members. Genes: hisZ (E6W99_06675, A0A4S4C1Q7)
